Organism: Lawsonia intracellularis PHE/MN1-00. Proteins placed by automatic annotation (unreviewed entries).

Member: demethylmenaquinone methyltransferase (EC 2.1.1.163). Genes: ubiE (LI0017, Q1MSF2)
  a 2-demethylmenaquinol + S-adenosyl-L-methionine = a menaquinol + S-adenosyl-L-homocysteine + H(+) [RHEA:42640]

Pathway: ubiquinone biosynthesis (cofactor biosynthesis) in Lawsonia intracellularis PHE/MN1-00.
